Organism: Phyllostachys edulis
Source: MapMan bin assignment (PLAZA 5.0)

Genes assigned to this bin (2):
- PH02Gene30458
- PH02Gene33156

MapMan bin: RNA biosynthesis > transcriptional regulation > AP2/ERF  transcription factor superfamily > transcription factor (APD1)
Identifier: 15.5.7.4
Parent bin: RNA biosynthesis > transcriptional regulation > AP2/ERF  transcription factor superfamily
